GMP biosynthesis via salvage pathway in Idiomarina fontislapidosi

Class: Purine metabolism. Proteins placed by automatic annotation (unreviewed entries).

Sub-pathway: GMP from guanine
Step 1 of 1: hypoxanthine phosphoribosyltransferase (EC 2.4.2.8); xanthine phosphoribosyltransferase (EC 2.4.2.22). Genes: gpt (CWE25_01500, A0A432YBC7)
  IMP + diphosphate = hypoxanthine + 5-phospho-alpha-D-ribose 1-diphosphate [RHEA:17973]
  GMP + diphosphate = guanine + 5-phospho-alpha-D-ribose 1-diphosphate [RHEA:25424]
  XMP + diphosphate = xanthine + 5-phospho-alpha-D-ribose 1-diphosphate [RHEA:10800]
